EMBL GEMs Bifidobacterium callitrichos DSM 23973: Purine and Pyrimidine Biosynthesis
Organism: Bifidobacterium callitrichos DSM 23973
21 reactions and 19 genes.
The model file names no subsystems; reactions are grouped by the subsystem or pathway that their identifiers have in BiGG, VMH, KEGG or MetaCyc, so a group may be only a fragment of its pathway.

1. Adenylosuccinate synthase, EC 6.3.4.4
   L-Aspartate + GTP + IMP => N6-(1,2-Dicarboxyethyl)-AMP + GDP + 2 H+ + Phosphate  (cytosol)
   Genes: EMB92_RS06940 [WP_043166193_1]

2. Adenylsuccinate lyase, EC 4.3.2.2
   N6-(1,2-Dicarboxyethyl)-AMP <=> AMP + Fumarate  (cytosol)
   Genes: WP_043166343.1

3. Adenylosuccinate lyase, EC 4.3.2.2
   (S)-2-[5-Amino-1-(5-phospho-D-ribosyl)imidazole-4-carboxamido]succinate <=> 5-Amino-1-(5-Phospho-D-ribosyl)imidazole-4-carboxamide + Fumarate  (cytosol)
   Genes: WP_043166343.1

4. Phosphoribosylaminoimidazolecarboxamide formyltransferase, EC 2.1.2.3
   10-Formyltetrahydrofolate + 5-Amino-1-(5-Phospho-D-ribosyl)imidazole-4-carboxamide <=> 5-Formamido-1-(5-phospho-D-ribosyl)imidazole-4-carboxamide + 5,6,7,8-Tetrahydrofolate  (cytosol)
   Genes: purH [WP_043164235_1]

5. IMP cyclohydrolase, EC 3.5.4.10
   H2O + IMP <=> 5-Formamido-1-(5-phospho-D-ribosyl)imidazole-4-carboxamide  (cytosol)
   Genes: purH [WP_043164235_1]

6. Aspartate carbamoyltransferase, EC 2.1.3.2
   L-Aspartate + Carbamoyl phosphate => N-Carbamoyl-L-aspartate + H+ + Phosphate  (cytosol)

7. Dihydroorotase, EC 3.5.2.3
   (S)-Dihydroorotate + H2O <=> N-Carbamoyl-L-aspartate + H+  (cytosol)
   Genes: WP_043163667.1

8. CTP synthase (glutamine), EC 6.3.4.2
   ATP + L-Glutamine + H2O + UTP => ADP + CTP + L-Glutamate + 2 H+ + Phosphate  (cytosol)
   Genes: WP_043164131.1

9. Dihydoorotic acid dehydrogenase (quinone8)
   (S)-Dihydroorotate + Ubiquinone-8 => Orotate + Ubiquinol-8  (cytosol)
   Genes: WP_043165239.1

10. Orotate phosphoribosyltransferase, EC 2.4.2.10
   Orotidine 5'-phosphate + Diphosphate <=> Orotate + 5-Phospho-alpha-D-ribose 1-diphosphate  (cytosol)
   Genes: WP_043163673.1

11. Glutamine phosphoribosyldiphosphate amidotransferase, EC 2.4.2.14
   L-Glutamine + H2O + 5-Phospho-alpha-D-ribose 1-diphosphate => L-Glutamate + Diphosphate + 5-Phospho-beta-D-ribosylamine  (cytosol)
   Genes: WP_043166359.1 or purF [WP_052119266_1]

12. Phosphoribosylglycinamide synthase, EC 6.3.4.13
   ATP + Glycine + 5-Phospho-beta-D-ribosylamine <=> ADP + N1-(5-Phospho-D-ribosyl)glycinamide + H+ + Phosphate  (cytosol)
   Genes: purD [WP_043167088_1]

13. GAR transformylase-T, EC 2.1.2.-
   ATP + Formate + N1-(5-Phospho-D-ribosyl)glycinamide => ADP + N2-Formyl-N1-(5-phospho-D-ribosyl)glycinamide + H+ + Phosphate  (cytosol)
   Genes: WP_052119271.1

14. Phosphoribosylformylglycinamidine synthase, EC 6.3.5.3
   ATP + N2-Formyl-N1-(5-phospho-D-ribosyl)glycinamide + L-Glutamine + H2O => ADP + 2-(Formamido)-N1-(5-phospho-D-ribosyl)acetamidine + L-Glutamate + H+ + Phosphate  (cytosol)

15. Dihydroorotic acid (menaquinone-8)
   (S)-Dihydroorotate + Menaquinone 8 => Menaquinol 8 + Orotate  (cytosol)
   Genes: WP_043165239.1 or (WP_043163671.1 and WP_081887166.1)

16. Dihydoorotic acid dehydrogenase  irreversible, EC 1.3.99.11
   (S)-Dihydroorotate + O2 => Hydrogen peroxide + Orotate  (cytosol)
   Genes: WP_043164697.1 or WP_043165239.1 or (WP_043163671.1 and WP_081887166.1)

17. IMP dehydrogenase, EC 1.1.1.205
   H2O + IMP + NAD+ => H+ + NADH + Xanthosine 5'-phosphate  (cytosol)
   Genes: WP_043164091.1

18. GMP synthase, EC 6.3.5.2
   ATP + Ammonium + Xanthosine 5'-phosphate => AMP + GMP + 2 H+ + Diphosphate  (cytosol)
   Genes: WP_052119256.1

19. GMP synthase, EC 6.3.5.2
   ATP + L-Glutamine + H2O + Xanthosine 5'-phosphate => AMP + L-Glutamate + GMP + 2 H+ + Diphosphate  (cytosol)
   Genes: WP_052119256.1

20. Orotidine-5'-phosphate decarboxylase, EC 4.1.1.23
   H+ + Orotidine 5'-phosphate => CO2 + UMP  (cytosol)
   Genes: WP_043163669.1 or WP_081887149.1

21. Phosphoribosylaminoimidazolesuccinocarboxamide synthase, EC 6.3.2.6
   5-amino-1-(5-phospho-D-ribosyl)imidazole-4-carboxylate + L-Aspartate + ATP => (S)-2-[5-Amino-1-(5-phospho-D-ribosyl)imidazole-4-carboxamido]succinate + ADP + H+ + Phosphate  (cytosol)
   Genes: purC [WP_043167102_1]